One subsystem of Path2Models BMID000000141880, a genome-scale metabolic model of Mycobacterium ulcerans (strain Agy99): 10 reactions and 13 genes.
The model assigns no subsystems; reactions are grouped by the KEGG pathway of their KEGG reaction, so a group may be only a fragment of its pathway. Arrows are two-way because the pipeline did not curate directions.

1. 6-phospho-D-gluconate:NADP+ 2-oxidoreductase (decarboxylating), EC 1.1.1.-, 1.1.1.44
   CO(2) + D-ribulose 5-phosphate(2-) + NADPH <-> 6-phosphonatooxy-D-gluconate + NADP(+)  (intracellular)
   Genes: MUL_0148 or MUL_3035 or MetaCyc_GCUY_3174_MONOMER

2. D-glucose-6-phosphate:NADP+ 1-oxidoreductase, EC 1.1.1.49
   H(+) + 6-O-phosphono-D-glucono-1,5-lactone + NADPH <-> NADP(+) + beta-D-glucose 6-phosphate(2-)  (intracellular)
   Genes: MUL_0149 or MUL_1842 or MetaCyc_GCUY_344_MONOMER or MetaCyc_GCUY_2010_MONOMER

3. Isocitrate:NADP+ oxidoreductase (decarboxylating), EC 1.1.1.42
   CO(2) + 2-oxoglutarate + NADPH <-> NADP(+) + isocitrate(3-)  (intracellular)
   Genes: MUL_4939

4. S-adenosylmethioninamine:spermidine 3-aminopropyltransferase, EC 2.5.1.16, 2.5.1.22
   H(+) + 5'-S-methyl-5'-thioadenosine + spermine(4+) <-> spermidine(3+) + S-adenosylmethioninaminium  (intracellular)
   Genes: MUL_1708

5. S-adenosylmethioninamine:putrescine 3-aminopropyltransferase, EC 2.5.1.16
   H(+) + spermidine(3+) + 5'-S-methyl-5'-thioadenosine <-> putrescine + S-adenosylmethioninaminium  (intracellular)
   Genes: MUL_1708 or MetaCyc_GCUY_1877_MONOMER

6. S-adenosylmethioninamine:cadaverine 3-aminopropyltransferase, EC 2.5.1.16
   H(+) + 5'-S-methyl-5'-thioadenosine + aminopropylcadaverine <-> S-adenosylmethioninaminium + cadaverine  (intracellular)
   Genes: MUL_1708

7. R04951, EC 3.4.11.1, 3.4.11.2, 3.4.11.23, 3.4.13.-
   H2O + R-S-Cysteinylglycine <-> S-alkyl-L-cysteine + glycine  (intracellular)
   Genes: MUL_3742 or MUL_3573

8. L-cysteinylglycine dipeptidase, EC 3.4.11.1, 3.4.11.2, 3.4.11.23, 3.4.13.-, 3.4.13.18, 3.4.13.3
   H2O + L-cysteinylglycine <-> glycine + L-cysteine zwitterion  (intracellular)
   Genes: MUL_3742 or MUL_3573

9. L-glutamate:L-cysteine gamma-ligase (ADP-forming), EC 6.3.2.2
   H(+) + L-gamma-glutamyl-L-cysteinate(1-) + ADP + phosphate <-> ATP + L-cysteine zwitterion + L-glutamate  (intracellular)
   Genes: MetaCyc_GCUY_4209_MONOMER

10. gamma-L-glutamyl-L-cysteine:glycine ligase (ADP-forming), EC 6.3.2.3
   H(+) + glutathione + ADP + phosphate <-> glycine + ATP + L-gamma-glutamyl-L-cysteinate(1-)  (intracellular)

Subsystem: Glutathione metabolism